MapMan bin: Cellular respiration > oxidative phosphorylation > cytochrome c hemoprotein activity > cytochrome c electron shuttle hemoprotein *(CytC)
Species: Solanum tuberosum
Database: MapMan bin assignment (Mercator4 v7, UniTato)
Identifier: 2.4.4.1
Parent bin: Cellular respiration > oxidative phosphorylation > cytochrome c hemoprotein activity

Genes assigned to this bin (2):
- Soltu.DM.11G015930
- Soltu.DM.01G042210
